MapMan bin: Photosynthesis > photophosphorylation > photosystem II > assembly > assembly factor (LPA3)
Species: Daucus carota
Database: MapMan bin assignment (PLAZA 5.0)
Identifier: 1.1.1.3.3
Parent bin: Photosynthesis > photophosphorylation > photosystem II > assembly

Genes assigned to this bin (1):
- DCAR_021370
